Organism: Spirodela polyrhiza
Source: SpirodelaCyc enzyme list, placed on PMN pathways by enzyme name (computationally predicted pathway/genome database)

Steps:
1. phosphoenolpyruvate + D-erythrose 4-phosphate + H2O => 3-deoxy-D-arabino-heptulosonate 7-phosphate + phosphate (EC 2.5.1.54)
   enzyme: 3-deoxy-7-phosphoheptulonate synthase, encoded by SPIPO20G0023800, SPIPO11G0014100
2. 3-deoxy-D-arabino-heptulosonate 7-phosphate => 3-dehydroquinate + phosphate (EC 4.2.3.4)
   enzyme: 3-dehydroquinate synthase, encoded by SPIPO17G0029200

Genes (3): SPIPO20G0023800, SPIPO11G0014100, SPIPO17G0029200

Pathway name: 3-dehydroquinate biosynthesis I

Identifier: PWY-6164
Pathway class: 3-Dehydroquinate Biosynthesis
Part of: chorismate biosynthesis I
Linked pathways: D-erythrose 4-phosphate -> pentose phosphate pathway (non-oxidative branch); 3-dehydroquinate -> chorismate biosynthesis from 3-dehydroquinate; phosphoenolpyruvate -> Glycolysis
Evidence in the reference record: experimental

Summary (from the reference record of this pathway):
Chorismate is an intermediate in the synthesis of three amino acids: L-phenylalanine, L-tyrosine and L-tryptophan. In addition it is a precursor of folic acid, ubiquinone, menaquinone, and enterochelin [PMID 4200844]. Chorismate is synthesized from 3-dehydroquinate, which can be synthesized in different pathways in different organisms. In this pathway, which describes 3-dehydroquinate biosynthesis in bacteria, it is synthesized from the common central metabolism intermediate D-erythrose 4-phosphate in two steps. The pathway describes the first part of the shikimate pathway (see chorismate biosynthesis I), and is found in prokaryotes (mostly bacteria) and several eukaryotes, including ascomycete fungi, apicomplexans, plants and algae [PMID 16963634]. In Escherichia coli, the first reaction in the pathway is catalyzed by three separate enzymes, each of which is subject to feedback inhibition by one of the three amino acids that are synthesized from chorismate - L-phenylalanine, L-tyrosine and L-tryptophan. The enzyme subject to regulation by tryptophan (encoded by aroH) cannot be inhibited more than 60 percent, ensuring that sufficient enzymatic activity is present to permit synthesis of the other four metabolites synthesized from chorismate even in the presence of all three amino acids.
